Lipopolysaccharide biosynthesis in Pseudomonas moraviensis

Class: Bacterial outer membrane biogenesis. Proteins placed by automatic annotation (unreviewed entries).

Member: 3-deoxy-8-phosphooctulonate synthase (EC 2.5.1.55). Genes: kdsA (CKQ80_07860, A0A2A2PHY4)
  D-arabinose 5-phosphate + phosphoenolpyruvate + H2O = 3-deoxy-alpha-D-manno-2-octulosonate-8-phosphate + phosphate [RHEA:14053]
Member: UDP-glucuronic acid oxidase (UDP-4-keto-hexauronic acid decarboxylating) (EC 1.1.1.305); UDP-4-amino-4-deoxy-L-arabinose formyltransferase (EC 2.1.2.13). Genes: arnA (CKQ80_27870, A0A2A2PTZ3)
  UDP-alpha-D-glucuronate + NAD(+) = UDP-beta-L-threo-pentopyranos-4-ulose + CO2 + NADH [RHEA:24702]
  UDP-4-amino-4-deoxy-beta-L-arabinose + (6R)-10-formyltetrahydrofolate = UDP-4-deoxy-4-formamido-beta-L-arabinose + (6S)-5,6,7,8-tetrahydrofolate + H(+) [RHEA:24706]
Member: UDP-4-amino-4-deoxy-L-arabinose aminotransferase (EC 2.6.1.87). Genes: arnB (CKQ80_27860, A0A2A2PTZ0)
  UDP-4-amino-4-deoxy-beta-L-arabinose + 2-oxoglutarate = UDP-beta-L-threo-pentopyranos-4-ulose + L-glutamate [RHEA:24710]
Member: undecaprenyl-phosphate 4-deoxy-4-formamido-L-arabinose transferase (EC 2.4.2.53). Genes: arnC (CKQ80_27865, A0A2A2PU64)
  UDP-4-deoxy-4-formamido-beta-L-arabinose + di-trans,octa-cis-undecaprenyl phosphate = 4-deoxy-4-formamido-alpha-L-arabinopyranosyl di-trans,octa-cis-undecaprenyl phosphate + UDP [RHEA:27722]
Member: 4-deoxy-4-formamido-L-arabinose-phosphoundecaprenol deformylase (EC 3.5.1.n3). Genes: arnD (CKQ80_27875, A0A2A2PUQ0)
  4-deoxy-4-formamido-alpha-L-arabinopyranosyl di-trans,octa-cis-undecaprenyl phosphate + H2O = 4-amino-4-deoxy-alpha-L-arabinopyranosyl di-trans,octa-cis-undecaprenyl phosphate + formate [RHEA:27734]
Member: Kdo2-lipid IVA acyltransferase (EC 2.3.1.241). Genes: lpxL (CKQ80_04800, A0A2A2PG46)
  an alpha-Kdo-(2->4)-alpha-Kdo-(2->6)-lipid IVA + a fatty acyl-[ACP] = an alpha-Kdo-(2->4)-alpha-Kdo-(2->6)-(acyl)-lipid IVA + holo-[ACP] [RHEA:69396]
Other members. Genes: arnF (CKQ80_27890, A0A2A2PTT2), arnE (CKQ80_27885, A0A2A2PTY7)
